Menaquinone biosynthesis in Pannonibacter phragmitetus 31801

Genome GCF_001484065.1 (Alphaproteobacteria); 5 of 12 orthologous groups present.

- MenH, 2-succinyl-6-hydroxy-2,4-cyclohexadiene-1-carboxylate synthase (COG0596; EC 4.2.99.20): APZ00_RS01190 (WP_082675840.1, 301 aa), APZ00_RS03700 (WP_058898090.1, 315 aa), APZ00_RS08255 (WP_058898636.1, 264 aa), APZ00_RS08340 (WP_058898646.1, 230 aa), APZ00_RS09285 (WP_247647876.1, 310 aa), APZ00_RS11820 (WP_058899018.1, 266 aa), APZ00_RS12005 (WP_208977624.1, 235 aa), APZ00_RS12185 (WP_058899067.1, 279 aa), APZ00_RS16285 (WP_050472754.1, 250 aa), APZ00_RS16290 (WP_058899543.1, 295 aa), APZ00_RS16870 (WP_205630907.1, 282 aa), APZ00_RS17465 (WP_050473196.1, 272 aa), APZ00_RS17750 (WP_058899719.1, 439 aa), APZ00_RS22175 (WP_050471286.1, 293 aa), APZ00_RS22475 (WP_058900274.1, 262 aa), APZ00_RS22530 (WP_058900283.1, 320 aa), APZ00_RS22865 (WP_050471170.1, 264 aa), APZ00_RS23970 (WP_208991398.1, 312 aa), APZ00_RS24540 (WP_058900969.1, 304 aa), APZ00_RS24550 (WP_058900971.1, 296 aa), APZ00_RS25425 (WP_058901080.1, 260 aa), APZ00_RS25585 (WP_082676210.1, 287 aa)
- MenE/FadK, O-succinylbenzoic acid-CoA ligase (COG0318; EC 6.2.1.26): APZ00_RS05260 (WP_208991439.1, 617 aa), APZ00_RS07160 (WP_058898500.1, 482 aa), APZ00_RS14795 (WP_058900741.1, 557 aa), APZ00_RS16595 (WP_058899578.1, 537 aa), APZ00_RS18435 (WP_058899795.1, 543 aa), APZ00_RS19315 (WP_058899891.1, 503 aa), APZ00_RS19775 (WP_208991572.1, 524 aa)
- FadM, 1,4-dihydroxy-2-naphthoyl-CoA hydrolase (COG0824; EC 3.1.2.28): APZ00_RS09545 (WP_058898787.1, 150 aa), APZ00_RS18090 (WP_058899751.1, 148 aa)
- Add, 6-amino-6-deoxyfutalosine deaminase (COG1816; EC 3.5.4.40): APZ00_RS03375 (WP_058898040.1, 331 aa)
- MtnN, Futalosine hydrolase (COG0775; EC 3.2.2.26): APZ00_RS00860 (WP_208977327.1, 465 aa)
Not found in this genome: MenF (COG1169), MenD (COG1165), MenC (COG1441), MenB (COG0447), MenA (COG1575), MqnA (COG1427), MqnD (COG2107)
